Phosphate and sulfur in Sinorhizobium fredii NGR234
Subsystem of EMBL GEMs Sinorhizobium fredii NGR234, a genome-scale metabolic model of Sinorhizobium fredii NGR234. It holds 7 reactions and 1 gene.
The model file names no subsystems; reactions are grouped by the subsystem or pathway that their identifiers have in BiGG, VMH, KEGG or MetaCyc, so a group may be only a fragment of its pathway.

reaction | equation | compartment | EC | gene rule | PMID
FMN dependent monooxygenase  ethanesulfonate | O2 + Ethanesulfonate + Flavin mononucleotide reduced → Acetaldehyde + FMN + H+ + H2O + Sulfite | cytosol | - | YP_002827074.1 | -
FmnRD dependent monooxygenase  methanesulfonate | Methanesulfonate + O2 + Flavin mononucleotide reduced → Formaldehyde + FMN + H+ + H2O + Sulfite | cytosol | - | YP_002827074.1 | -
FMN dependent monooxygenase  butanesulfonate | O2 + Butanesulfonate + Flavin mononucleotide reduced → Butanal + FMN + H+ + H2O + Sulfite | cytosol | - | YP_002827074.1 | -
FMN dependent monooxygenase  hexanesulfonate | O2 + Flavin mononucleotide reduced + Hexanesulfonate → FMN + H+ + H2O + Sulfite + Hexanal | cytosol | - | YP_002827074.1 | -
FMN dependent monooxygenase  taurine | O2 + Taurine + Flavin mononucleotide reduced → FMN + H+ + H2O + Sulfite + Aminoacetaldehyde | cytosol | - | YP_002827074.1 | -
FMN dependent monooxygenase  sulfoacetate | O2 + Flavin mononucleotide reduced + Sulfoacetate → FMN + Glyoxylate + H+ + H2O + Sulfite | cytosol | - | YP_002827074.1 | -
FMN dependent monooxygenase  isethionate | O2 + Flavin mononucleotide reduced + Isethionate → FMN + Glycolaldehyde + H+ + H2O + Sulfite | cytosol | - | YP_002827074.1 | -